Riboflavin biosynthesis in Pseudohongiella spirulinae

Class: Cofactor biosynthesis. Proteins placed by automatic annotation (unreviewed entries).

Sub-pathway: 2-hydroxy-3-oxobutyl phosphate from D-ribulose 5-phosphate
Step 1 of 1: 3,4-dihydroxy-2-butanone-4-phosphate synthase (EC 4.1.99.12). Genes: ribB (PS2015_726, A0A0S2KAM4)
  D-ribulose 5-phosphate = (2S)-2-hydroxy-3-oxobutyl phosphate + formate + H(+) [RHEA:18457]

Sub-pathway: 5-amino-6-(D-ribitylamino)uracil from GTP
Step 1 of 4: GTP cyclohydrolase II (EC 3.5.4.25). Genes: ribA (PS2015_731, A0A0S2KAN2)
  GTP + 4 H2O = 2,5-diamino-6-hydroxy-4-(5-phosphoribosylamino)-pyrimidine + formate + 2 phosphate + 3 H(+) [RHEA:23704]
Step 2 of 4: diaminohydroxyphosphoribosylaminopyrimidine deaminase (EC 3.5.4.26); 5-amino-6-(5-phosphoribosylamino)uracil reductase (EC 1.1.1.193). Genes: PS2015_724 (A0A0S2KAS8)
  2,5-diamino-6-hydroxy-4-(5-phosphoribosylamino)-pyrimidine + H2O + H(+) = 5-amino-6-(5-phospho-D-ribosylamino)uracil + NH4(+) [RHEA:21868]
  5-amino-6-(5-phospho-D-ribitylamino)uracil + NADP(+) = 5-amino-6-(5-phospho-D-ribosylamino)uracil + NADPH + H(+) [RHEA:17845]

Sub-pathway: riboflavin from 2-hydroxy-3-oxobutyl phosphate and 5-amino-6-(D-ribitylamino)uracil
Step 1 of 2: 6,7-dimethyl-8-ribityllumazine synthase (EC 2.5.1.78). Genes: ribH (PS2015_727, A0A0S2KAN7)
  (2S)-2-hydroxy-3-oxobutyl phosphate + 5-amino-6-(D-ribitylamino)uracil = 6,7-dimethyl-8-(1-D-ribityl)lumazine + phosphate + 2 H2O + H(+) [RHEA:26152]
